Carbohydrate-active enzymes of one genome, by CAZy family (locus or protein name [GenBank protein]).
Glycoside Hydrolases (GH) in 22 proteins; GlycosylTransferases (GT) in 16 proteins; Polysaccharide Lyases (PL) in 1 proteins; Carbohydrate Esterases (CE) in 2 proteins; Carbohydrate-Binding Modules (CBM) in 3 proteins

GH1 (1): F7P06_22865 [QGV94945.1]
GH3 (2): F7P06_20400 (fragment) [QGV94685.1]; F7P06_12355 (NagZ) [QGV93822.1]
GH4 (3): F7P06_02370 [QGV92804.1]; F7P06_04840 [QGV93059.1]; F7P06_13700 [QGV93978.1]
GH13 (2): F7P06_01920 [QGV92763.1]; F7P06_16135 [QGV94238.1]
GH18 (1): F7P06_13155 [QGV93919.1]
GH19 (1): F7P06_19440 [QGV94580.1]
GH24 (1): F7P06_12700 [QGV93866.1]
GH32 (2): F7P06_09305 [QGV93520.1]; F7P06_23850 [QGV95377.1]
GH37 (2): F7P06_18700 [QGV94500.1]; F7P06_01570 (TreF) [QGV92731.1]
GH42 (1): F7P06_08900 [QGV93470.1]
GH102 (1): F7P06_23425 (MltA) [QGV95006.1]
GH105 (1): F7P06_19170 [QGV94554.1]
GH186 (1): F7P06_16680 [QGV94299.1]
GHnc (3): F7P06_01915 [QGV92762.1]; F7P06_26110 [QGV95466.1]; F7P06_26970 [QGV95569.1]
GT2 (2): F7P06_01700 (BcsA) [QGV92740.1]; F7P06_20080 [QGV94654.1]
GT4 (3): F7P06_19970 (WbdC) (fragment) [QGV95357.1]; F7P06_20065 [QGV94652.1]; F7P06_02140 [QGV92785.1]
GT9 (3): F7P06_02105 (RfaF) [QGV92781.1]; F7P06_02125 (fragment) [QGV92784.1]; F7P06_02110 (RfaC) [QGV92782.1]
GT19 (1): F7P06_07665 (LpxB) [QGV93342.1]
GT30 (1): F7P06_02155 [QGV92786.1]
GT51 (1): F7P06_00315 (MtgA) [QGV92579.1]
GT73 (1): F7P06_02115 [QGV92783.1]
GT119 (2): F7P06_07125 (FtsW) [QGV93286.1]; F7P06_10075 (MrdB) [QGV93599.1]
GT121 (1): F7P06_02120 [QGV95230.1]
GTnc (1): F7P06_20075 [QGV94653.1]
PL22 (1): F7P06_23875 [QGV95055.1]
CE4 (1): F7P06_15880 (PuuE) [QGV94211.1]
CE9 (1): F7P06_10240 (NagA) [QGV93611.1]
CBM50 (3): F7P06_19080 (MepM) [QGV94544.1]; F7P06_15540 (LysM) [QGV94165.1]; F7P06_24205 [QGV95085.1]

The entry described above is Klebsiella pneumoniae 2018N16-148.